Ethanolamine degradation in Sporolactobacillus shoreae

Class: Amine and polyamine degradation. Proteins placed by automatic annotation (unreviewed entries).

Member: ethanolamine ammonia-lyase (EC 4.3.1.7). Genes: eutC (E4665_02700, A0A4Z0GRT0), eutB (E4665_02695, A0A4Z0GT76)
  ethanolamine = acetaldehyde + NH4(+) [RHEA:15313]
